# Photosynthesis > calvin cycle > ribulose-1,5-bisphosphat carboxylase/oxygenase (RuBisCo) activity

Organism: Lupinus albus
Source: MapMan bin assignment (PLAZA 5.0)

Photosynthesis > calvin cycle > ribulose-1,5-bisphosphat carboxylase/oxygenase (RuBisCo) activity > RuBisCo heterodimer (7):
- Lalb_Chr13g0300171
- Lalb_Chr06g0174591
- Lalb_Chr04g0257441
- Lalb_Chr10g0091251
- Lalb_Chr10g0100001
- Lalb_Chr25g0281541
- Lalb_Chr21g0317841

Photosynthesis > calvin cycle > ribulose-1,5-bisphosphat carboxylase/oxygenase (RuBisCo) activity > RuBisCo assembly (23):
Lalb_Chr16g0385191 Lalb_Chr25g0285341 Lalb_Chr17g0341631 Lalb_Chr19g0126481 Lalb_Chr12g0200301 Lalb_Chr18g0050551 Lalb_Chr11g0074101 Lalb_Chr19g0137081 Lalb_Chr03g0040501 Lalb_Chr01g0004471 Lalb_Chr07g0178961 Lalb_Chr01g0010491 Lalb_Chr08g0232741 Lalb_Chr04g0247401 Lalb_Chr13g0299321 Lalb_Chr13g0301861 Lalb_Chr18g0056571 Lalb_Chr08g0244061 Lalb_Chr04g0247641 Lalb_Chr06g0168341 Lalb_Chr23g0276281 Lalb_Chr20g0108871 Lalb_Chr18g0044051

Photosynthesis > calvin cycle > ribulose-1,5-bisphosphat carboxylase/oxygenase (RuBisCo) activity > RuBisCo regulation (9):
Lalb_Chr04g0251061 Lalb_Chr01g0001941 Lalb_Chr01g0004771 Lalb_Chr05g0220241 Lalb_Chr10g0104701 Lalb_Chr18g0053131 Lalb_Chr20g0116841 Lalb_Chr11g0069751 Lalb_Chr16g0385691

Identifier: 1.2.1
Parent bin: Photosynthesis > calvin cycle
Child terms with annotated genes: Photosynthesis > calvin cycle > ribulose-1,5-bisphosphat carboxylase/oxygenase (RuBisCo) activity > RuBisCo heterodimer (7); Photosynthesis > calvin cycle > ribulose-1,5-bisphosphat carboxylase/oxygenase (RuBisCo) activity > RuBisCo assembly (23); Photosynthesis > calvin cycle > ribulose-1,5-bisphosphat carboxylase/oxygenase (RuBisCo) activity > RuBisCo regulation (9)
